# Cationic antimicrobial peptide (CAMP) resistance - Corynebacterium freneyi
KEGG pathway cfy01503
Organism: Corynebacterium freneyi (Prokaryotes > Bacteria > Actinomycetota > Corynebacterium)
Projected from a reference pathway through KEGG orthologs, so not all of it need apply to this organism.
Class: Human Diseases > Drug resistance: antimicrobial

Genes:
I6L56_08415: N-acetylmuramoyl-L-alanine amidase [K01448; EC 3.5.1.28]
I6L56_10625: N-acetylmuramoyl-L-alanine amidase [K01448; EC 3.5.1.28]
I6L56_00205: trypsin-like peptidase domain-containing protein [K04771; EC 3.4.21.107]
I6L56_08535: peptidylprolyl isomerase [K03767; EC 5.2.1.8]
